Organism: Capsicum annuum
Source: MapMan bin assignment (PLAZA 5.0)

Genes assigned to this bin (1):
- CAN.G1571.5

MapMan bin: RNA processing > pre-mRNA splicing > spliceosome-associated non-snRNP MOS4-associated complex (MAC) > associated components > component MAC7
Identifier: 16.2.5.2.3
Parent bin: RNA processing > pre-mRNA splicing > spliceosome-associated non-snRNP MOS4-associated complex (MAC) > associated components
